A KEGG organism pathway
Organism: Achromobacter pestifer (Prokaryotes > Bacteria > Betaproteobacteria > Achromobacter)
The steps and any description are KEGG's general ones. This genome's genes are matched to them by orthology.

## Reaction sequence 1
Step 1: Acetyl-CoA <=> Acetyl phosphate. Acetyl-CoA + Orthophosphate <=> CoA + Acetyl phosphate (R00230, EC 2.3.1.8). Catalysed by phosphate acetyltransferase: FOC84_20430, FOC84_31375.
Step 2: Acetyl phosphate <=> Acetate. ATP + Acetate <=> ADP + Acetyl phosphate (R00315, EC 2.7.2.1). Catalysed by acetate kinase: FOC84_20425.

## Further reactions
- Sulfoacetaldehyde => Acetyl phosphate + Sulfite. Sulfoacetaldehyde + Orthophosphate <=> Acetyl phosphate + Sulfite (R05651, EC 2.3.3.15). Catalysed by sulfoacetaldehyde acetyltransferase: xsc (FOC84_31380).
- Taurine => Sulfoacetaldehyde. Taurine + H2O + 2 Ferricytochrome c <=> Sulfoacetaldehyde + Ammonia + 2 Ferrocytochrome c + 2 H+ (R01685, EC 1.4.2.-). Catalysed by taurine dehydrogenase small subunit: FOC84_31335; taurine dehydrogenase large subunit: FOC84_31330.
- Taurine => 5-L-Glutamyl-taurine. (5-L-Glutamyl)-peptide + Taurine <=> Peptide + 5-L-Glutamyl-taurine (R01687, EC 2.3.2.2). Catalysed by gamma-glutamyltranspeptidase / glutathione hydrolase: FOC84_05440, ggt (FOC84_07790), FOC84_08600, ggt (FOC84_10540), FOC84_20565, FOC84_22455, ggt (FOC84_22600), ggt (FOC84_32425).

This pathway is Taurine and hypotaurine metabolism - Achromobacter pestifer.
KEGG pathway apes00430
Class: Metabolism > Metabolism of other amino acids

## Modules complete in this genome
- Phosphate acetyltransferase-acetate kinase pathway, acetyl-CoA => acetate (M00579)
